One subsystem of EMBL GEMs Nitrincola nitratireducens AK23, a genome-scale metabolic model of Nitrincola nitratireducens AK23: 3 reactions and 2 genes.
The model file names no subsystems; reactions are grouped by the subsystem or pathway that their identifiers have in BiGG, VMH, KEGG or MetaCyc, so a group may be only a fragment of its pathway.

1. FMN reductase  NADPH dependent
   FMN + H+ + NADPH => NADP+ + Flavin mononucleotide reduced  (cytosol)
   Genes: WP_036511326.1

2. Menauinol oxidase  72 protons
   4 H+ [cytosol] + 0.5 O2 [cytosol] + Menaquinol 7 [cytosol] => H2O [cytosol] + 4 H+ [extracellular space] + Menaquinone 7 [cytosol]

3. NADH dehydrogenase  Menaquinone 7  no proton
   H+ + NADH + Menaquinone 7 => NAD+ + Menaquinol 7  (cytosol)
   Genes: WP_036513792.1

Genes: WP_036511326.1, WP_036513792.1

Subsystem: Membrane bioenergetics